A KEGG organism pathway
Organism: Quatrionicoccus australiensis (Prokaryotes > Bacteria > Betaproteobacteria > Quatrionicoccus)
The steps and any description are KEGG's general ones. This genome's genes are matched to them by orthology.

## Reaction sequence 1
(1) L-Glutamate => gamma-L-Glutamyl-L-cysteine. ATP + L-Glutamate + L-Cysteine <=> ADP + Orthophosphate + gamma-L-Glutamyl-L-cysteine (R00894, EC 6.3.2.2). Catalysed by glutamate---cysteine ligase: gshA (KI612_00055); glutamate---cysteine ligase / carboxylate-amine ligase: KI612_02505.
(2) gamma-L-Glutamyl-L-cysteine => Glutathione. ATP + gamma-L-Glutamyl-L-cysteine + Glycine <=> ADP + Orthophosphate + Glutathione (R00497, EC 6.3.2.3). Catalysed by glutathione synthase: gshB (KI612_00050).

## Further reactions
Glutathione => Glutathione disulfide. Hydrogen peroxide + 2 Glutathione <=> Glutathione disulfide + 2 H2O (R00274, EC 1.11.1.9). Catalysed by glutathione peroxidase: KI612_09480, KI612_17660.
Cys-Gly => Glycine + L-Cysteine. Cys-Gly + H2O <=> L-Cysteine + Glycine (R00899, EC 3.4.11.1, 3.4.11.2, 3.4.13.-). Catalysed by leucyl aminopeptidase: KI612_06165; aminopeptidase N: pepN (KI612_02955); dipeptidase D: KI612_12845.
RX + Glutathione => R-S-Glutathione. RX + Glutathione <=> Halide + R-S-Glutathione (R03522, EC 2.5.1.18). Catalysed by glutathione S-transferase: KI612_05415, KI612_07000, KI612_11240.
R-S-Cysteinylglycine => S-Substituted L-cysteine + Glycine. R-S-Cysteinylglycine + H2O <=> S-Substituted L-cysteine + Glycine (R04951, EC 3.4.11.1, 3.4.11.2, 3.4.13.-). Catalysed by leucyl aminopeptidase: KI612_06165; aminopeptidase N: pepN; dipeptidase D: KI612_12845.
NADP+ => NADPH. Isocitrate + NADP+ <=> 2-Oxoglutarate + CO2 + NADPH + H+ (R00267, EC 1.1.1.42). Catalysed by isocitrate dehydrogenase: KI612_05980, icd (KI612_05985).
Putrescine => Spermidine. S-Adenosylmethioninamine + Putrescine <=> 5'-Methylthioadenosine + Spermidine (R01920, EC 2.5.1.16). Catalysed by spermidine synthase: KI612_02770, KI612_12795, KI612_16130.
Cadaverine => Aminopropylcadaverine. S-Adenosylmethioninamine + Cadaverine <=> 5'-Methylthioadenosine + Aminopropylcadaverine (R08359, EC 2.5.1.16). Catalysed by spermidine synthase: KI612_02770, KI612_12795, KI612_16130.

## Compounds on the reference map, across all species
NADPH; NADP+; Acetyl-CoA; L-Glutamate; Glycine; Glutathione; Ascorbate; L-Ornithine; L-Cysteine; Glutathione disulfide; Putrescine; L-Amino acid; Spermidine; gamma-L-Glutamyl-L-cysteine; Spermine; RX; Cys-Gly; Cadaverine; 5-Oxoproline; Trypanothione; R-S-Glutathione; Trypanothione disulfide; Bis-gamma-glutamylcystine; (5-L-Glutamyl)-L-amino acid; Dehydroascorbate; S-Substituted L-cysteine; S-Substituted N-acetyl-L-cysteine; R-S-Cysteinylglycine; Glutathionylspermidine; Glutathionylspermine; Bis(glutathionyl)spermine; Bis(glutathionyl)spermine disulfide; Aminopropylcadaverine; Glutathionylaminopropylcadaverine; Homotrypanothione; Homotrypanothione disulfide; Tryparedoxin; Tryparedoxin disulfide

This pathway is Glutathione metabolism - Quatrionicoccus australiensis.
KEGG pathway qau00480
Class: Metabolism > Metabolism of other amino acids

## Modules complete in this genome
Glutathione biosynthesis, glutamate => glutathione (M00118)

## Related pathways
Arginine biosynthesis; Alanine, aspartate and glutamate metabolism; Cysteine and methionine metabolism; Taurine and hypotaurine metabolism
